Xylan degradation in Luteimonas wenzhouensis

Class: Glycan degradation. Proteins placed by automatic annotation (unreviewed entries).

Other members. Genes: FQY79_07260 (A0A5C5U2B5)
